One subsystem of AGORA2 Clostridiales incertae sedis nov ERR1022334, a genome-scale metabolic model of Clostridiales incertae sedis nov ERR1022334, version 2.01: 14 reactions and 16 genes.

- N(2)-acetyl-L-ornithine + 2-Oxoglutarate <=> 2-acetamido-5-oxopentanoate + L-glutamate in the cytosol. acetylornithine transaminase (EC 2.6.1.11), encoded by Clostridiales_incertae_sedis_nov_ERR1022334.RAST.CDS.1358. MetaNetX MNXR30610.
- ATP + L-glutamate => ADP + L-Glutamate 5-phosphate in the cytosol. glutamate 5-kinase (EC 2.7.2.11), encoded by Clostridiales_incertae_sedis_nov_ERR1022334.RAST.CDS.1543. MetaNetX MNXR32778.
- L-Glutamate 5-phosphate + H+ + NADPH <=> L-Glutamate 5-semialdehyde + NADP+ + phosphate in the cytosol. Glutamate-5-semialdehyde dehydrogenase, reversible (EC 1.2.1.41), encoded by Clostridiales_incertae_sedis_nov_ERR1022334.RAST.CDS.1532. MetaNetX MNXR2454.
- N(2)-acetyl-L-ornithine + L-glutamate <=> N-acetyl-L-glutamate(2-) + Ornithine in the cytosol. ornithine transacetylase (EC 2.3.1.35), encoded by Clostridiales_incertae_sedis_nov_ERR1022334.RAST.CDS.1360. MetaNetX MNXR32051.
- N-acetyl-L-glutamate(2-) + ATP => N-acetyl-L-gamma-glutamyl phosphate(3-) + ADP in the cytosol. acetylglutamate kinase (EC 2.7.2.8), encoded by Clostridiales_incertae_sedis_nov_ERR1022334.RAST.CDS.1359. MetaNetX MNXR382.
- L-arginine + H2O => L-citrulline + Ammonium in the cytosol. Arginine deiminase (EC 3.5.3.6), encoded by Clostridiales_incertae_sedis_nov_ERR1022334.RAST.CDS.1021. MetaNetX MNXR81722.
- ATP + CO2 + Ammonium <=> ADP + Carbamoyl phosphate + 2 H+ in the cytosol. Carbamate kinase (EC 2.7.2.2), encoded by Clostridiales_incertae_sedis_nov_ERR1022334.RAST.CDS.1020. MetaNetX MNXR81878.
- ATP + 2 H2O + N-Methylhydantoin <=> ADP + 2 H+ + N-Carbamoylsarcosine + phosphate in the cytosol. N-Methylimidazolidine-2,4-dione amidohydrolase (ATP-hydrolysing), encoded by Clostridiales_incertae_sedis_nov_ERR1022334.RAST.CDS.2145 or Clostridiales_incertae_sedis_nov_ERR1022334.RAST.CDS.2144.
- 5-Methylthio-5-deoxy-D-ribose 1-phosphate <=> 5-Methylthio-5-deoxy-D-ribulose 1-phosphate in the cytosol. 5-Methylthioribose-1-Phosphate Isomerase (EC 5.3.1.23), encoded by Clostridiales_incertae_sedis_nov_ERR1022334.RAST.CDS.2402. Rhea 19992; KEGG R04420; MetaNetX MNXR101759.
- H2O + 2 H+ + N-Carbamoylputrescine => CO2 + Ammonium + Putrescine in the cytosol. N-Carbamoylputrescine amidase (EC 3.5.1.53), encoded by Clostridiales_incertae_sedis_nov_ERR1022334.RAST.CDS.348. MetaNetX MNXR82011.
- 2-Oxoglutarate + Putrescine => 4-Aminobutanal + L-glutamate in the cytosol. Putrescine Transaminase (EC 2.6.1.29), encoded by Clostridiales_incertae_sedis_nov_ERR1022334.RAST.CDS.481. MetaNetX MNXR32288.
- NADP+ + L-proline <=> 1-Pyrroline-5-carboxylate + 2 H+ + NADPH in the cytosol. L-ProlineNADP+ 5-oxidoreductase (EC 1.5.1.2), encoded by Clostridiales_incertae_sedis_nov_ERR1022334.RAST.CDS.1544. MetaNetX MNXR7299.
- NAD+ + L-proline => 1-Pyrroline-5-carboxylate + 2 H+ + NADH in the cytosol. L-ProlineNAD+ 5-Oxidoreductase (EC 1.5.1.2, 1.5.99.8), encoded by Clostridiales_incertae_sedis_nov_ERR1022334.RAST.CDS.1544. Rhea 14108; KEGG R01248; MetaNetX MNXR102303.
- H2O + 2 H+ + Urea => CO2 + 2 Ammonium in the cytosol. urease (EC 3.5.1.5), encoded by Clostridiales_incertae_sedis_nov_ERR1022334.RAST.CDS.291 or (Clostridiales_incertae_sedis_nov_ERR1022334.RAST.CDS.294 and Clostridiales_incertae_sedis_nov_ERR1022334.RAST.CDS.295). MetaNetX MNXR84402.

Genes: Clostridiales_incertae_sedis_nov_ERR1022334.RAST.CDS.1359, Clostridiales_incertae_sedis_nov_ERR1022334.RAST.CDS.1358, Clostridiales_incertae_sedis_nov_ERR1022334.RAST.CDS.1021, Clostridiales_incertae_sedis_nov_ERR1022334.RAST.CDS.1020, Clostridiales_incertae_sedis_nov_ERR1022334.RAST.CDS.1532, Clostridiales_incertae_sedis_nov_ERR1022334.RAST.CDS.1543, Clostridiales_incertae_sedis_nov_ERR1022334.RAST.CDS.2145, Clostridiales_incertae_sedis_nov_ERR1022334.RAST.CDS.2144, Clostridiales_incertae_sedis_nov_ERR1022334.RAST.CDS.2402, Clostridiales_incertae_sedis_nov_ERR1022334.RAST.CDS.348, Clostridiales_incertae_sedis_nov_ERR1022334.RAST.CDS.1360, Clostridiales_incertae_sedis_nov_ERR1022334.RAST.CDS.1544, Clostridiales_incertae_sedis_nov_ERR1022334.RAST.CDS.481, Clostridiales_incertae_sedis_nov_ERR1022334.RAST.CDS.291, Clostridiales_incertae_sedis_nov_ERR1022334.RAST.CDS.294, Clostridiales_incertae_sedis_nov_ERR1022334.RAST.CDS.295

Subsystem: Arginine and proline metabolism